L-arginine biosynthesis in Drosophila kikkawai

Class: Amino-acid biosynthesis. Proteins placed by automatic annotation (unreviewed entries).

Sub-pathway: L-arginine from L-ornithine and carbamoyl phosphate
Step 2 of 3: argininosuccinate synthase (EC 6.3.4.5). Genes: Ass (A0A6P4J5U6)
  L-citrulline + L-aspartate + ATP = 2-(N(omega)-L-arginino)succinate + AMP + diphosphate + H(+) [RHEA:10932]
